One subsystem of EMBL GEMs Spirillospora albida NRRL B 3350, a genome-scale metabolic model of Spirillospora albida NRRL B 3350: 28 reactions and 30 genes.
The model file names no subsystems; reactions are grouped by the subsystem or pathway that their identifiers have in BiGG, VMH, KEGG or MetaCyc, so a group may be only a fragment of its pathway.

1. Acetylornithine transaminase, EC 2.6.1.11
   N2-Acetyl-L-ornithine + 2-Oxoglutarate ⇌ N-Acetyl-L-glutamate 5-semialdehyde + L-Glutamate  (cytosol)
   Genes: WP_051712988.1

2. N-acetyl-g-glutamyl-phosphate reductase, EC 1.2.1.38
   N-Acetyl-L-glutamate 5-semialdehyde + NADP+ + Phosphate ⇌ N-Acetyl-L-glutamyl 5-phosphate + H+ + NADPH  (cytosol)
   Genes: WP_030173677.1

3. N-acetylglutamate synthase, EC 2.3.1.1
   Acetyl-CoA + L-Glutamate → N-Acetyl-L-glutamate + CoA + H+  (cytosol)
   Genes: WP_030163721.1 or WP_030173675.1

4. Acetylglutamate kinase, EC 2.7.2.8
   N-Acetyl-L-glutamate + ATP → N-Acetyl-L-glutamyl 5-phosphate + ADP  (cytosol)
   Genes: WP_030173673.1

5. Glutamate 5-kinase, EC 2.7.2.11
   ATP + L-Glutamate → ADP + L-Glutamate 5-phosphate  (cytosol)
   Genes: WP_030170809.1

6. Glutamate-5-semialdehyde dehydrogenase, EC 1.2.1.41
   L-Glutamate 5-phosphate + H+ + NADPH → L-Glutamate 5-semialdehyde + NADP+ + Phosphate  (cytosol)
   Genes: WP_030170806.1

7. L-glutamate 5-semialdehyde dehydratase (spontaneous)
   L-Glutamate 5-semialdehyde → 1-Pyrroline-5-carboxylate + H+ + H2O  (cytosol)
   Genes: none (spontaneous)

8. 1-pyrroline-5-carboxylate dehydrogenase, EC 1.5.1.12
   1-Pyrroline-5-carboxylate + 2 H2O + NAD+ → L-Glutamate + H+ + NADH  (cytosol)
   Genes: WP_030165048.1

9. Pyrroline-5-carboxylate reductase, EC 1.5.1.2
   1-Pyrroline-5-carboxylate + 2 H+ + NADPH → NADP+ + L-Proline  (cytosol)
   Genes: WP_030163767.1

10. Proline dehydrogenase, EC 1.5.99.8
   FAD + L-Proline → 1-Pyrroline-5-carboxylate + FADH2 + H+  (cytosol)
   Genes: WP_030165050.1

11. Pyrroline-5-carboxylate reductase(nadh), EC 1.5.99.8
   1-Pyrroline-5-carboxylate + 2 H+ + NADH → NAD+ + L-Proline  (cytosol)
   Genes: WP_030163767.1

12. Glutamate 5 semialdehyde dehydrogenase, EC 1.2.1.41
   L-Glutamate 5-phosphate + H+ + NADH → L-Glutamate 5-semialdehyde + NAD+ + Phosphate  (cytosol)
   Genes: WP_030170806.1

13. Adenosylmethionine decarboxylase, EC 4.1.1.50
   S-Adenosyl-L-methionine + H+ → S-Adenosylmethioninamine + CO2  (cytosol)

14. Spermidine synthase, EC 2.5.1.16
   S-Adenosylmethioninamine + Putrescine → 5-Methylthioadenosine + H+ + Spermidine  (cytosol)
   Genes: WP_084219696.1

15. Methylthioadenosine nucleosidase, EC 3.2.2.9
   5-Methylthioadenosine + H2O → 5-Methylthio-D-ribose + Adenine  (cytosol)

16. Agmatinase, EC 3.5.3.11
   Agmatine + H2O → Putrescine + Urea  (cytosol)

17. Putrescine Transaminase, EC 2.6.1.82
   2-Oxoglutarate + Putrescine → 4-Aminobutanal + L-Glutamate  (cytosol)

18. Aminobutyraldehyde dehydrogenase, EC 1.2.1.3
   4-Aminobutanal + H2O + NAD+ → 4-Aminobutanoate + 2 H+ + NADH  (cytosol)
   Genes: WP_030164267.1 or WP_030165910.1

19. 4-aminobutyrate transaminase, EC 2.6.1.19
   4-Aminobutanoate + 2-Oxoglutarate → L-Glutamate + Succinic semialdehyde  (cytosol)
   Genes: WP_030164212.1 or WP_030169324.1

20. Succinate-semialdehyde dehydrogenase (NAD), EC 1.2.1.24
   H2O + NAD+ + Succinic semialdehyde → 2 H+ + NADH + Succinate  (cytosol)
   Genes: WP_030168279.1 or WP_030169318.1

21. Succinate-semialdehyde dehydrogenase (NADP), EC 1.2.1.79
   H2O + NADP+ + Succinic semialdehyde → 2 H+ + NADPH + Succinate  (cytosol)
   Genes: WP_030168279.1 or WP_030169318.1 or WP_030169472.1 or WP_030175924.1

22. Aminopeptidase (pro-gly)
   H2O + L-Prolinylglycine → Glycine + L-Proline  (cytosol)
   Genes: WP_030145083.1 or WP_030165327.1 or WP_030173033.1

23. Carbamoyl-phosphate synthase (glutamine-hydrolysing), EC 6.3.5.5
   2 ATP + L-Glutamine + H2O + Bicarbonate → 2 ADP + Carbamoyl phosphate + L-Glutamate + 2 H+ + Phosphate  (cytosol)
   Genes: WP_030144998.1 or WP_051711758.1

24. Ornithine carbamoyltransferase, EC 2.1.3.3
   Carbamoyl phosphate + Ornithine ⇌ L-Citrulline + H+ + Phosphate  (cytosol)
   Genes: WP_030173671.1 or WP_030176776.1

25. Argininosuccinate synthase, EC 6.3.4.5
   L-Aspartate + ATP + L-Citrulline → AMP + N(omega)-(L-Arginino)succinate + H+ + Diphosphate  (cytosol)
   Genes: WP_030173668.1

26. Argininosuccinate lyase, EC 4.3.2.1
   N(omega)-(L-Arginino)succinate ⇌ L-Arginine + Fumarate  (cytosol)
   Genes: WP_030173665.1

27. Ornithine cyclodeaminase, EC 4.3.1.12
   Ornithine → Ammonium + L-Proline  (cytosol)
   Genes: WP_030172483.1

28. Ornithine transaminase, EC 2.6.1.13
   2-Oxoglutarate + Ornithine → L-Glutamate + L-Glutamate 5-semialdehyde  (cytosol)
   Genes: WP_030172793.1

Subsystem: Arginine and proline metabolism